A KEGG organism pathway
Organism: Metarhizium acridum (Eukaryotes > Fungi > Ascomycetes > Sordariomycetes)
The steps and any description are KEGG's general ones. This genome's genes are matched to them by orthology.

Reaction sequence 1 (genes listed for only part of it):
1) D-Glucose 1-phosphate => UDP-glucose. UTP + D-Glucose 1-phosphate <=> Diphosphate + UDP-glucose (R00289, EC 2.7.7.9). Catalysed by UTP--glucose-1-phosphate uridylyltransferase: UGP1_1 (19247305).
2) UDP-glucose => Amylose. UDP-glucose + Amylose <=> UDP + Amylose (R00292, EC 2.4.1.11). Catalysed by glycogen synthase: GSY1_1 (19250239); glycogenin: GLG2_1 (19252882).
3) From the substrate of step 1: D-Glucose 1-phosphate => ADP-glucose. Reaction R00948. No gene is listed for this step.
4) ADP-glucose => Amylose. Reaction R02421. No gene is listed for this step.
5) Amylose <=> Starch (R02110, EC 2.4.1.18). Catalysed by 1,4-alpha-glucan branching enzyme: GLC3_1 (19252364).

Reaction sequence 2:
1) Starch => D-Glucose 1-phosphate. Starch + Orthophosphate <=> Amylose + D-Glucose 1-phosphate (R02111, EC 2.4.1.1). Catalysed by glycogen phosphorylase: GPH1_1 (19252394); glycogen debranching enzyme: GDB1_1 (19248271).
2) D-Glucose 1-phosphate <=> D-Glucose 6-phosphate (R08639, EC 5.4.2.2). Catalysed by phosphoglucomutase: PGM2 (19247524).

Further reactions:
  D-Glucose => D-Glucose 6-phosphate. ATP + D-Glucose <=> ADP + D-Glucose 6-phosphate (R00299, EC 2.7.1.1). Catalysed by hexokinase: hxk1_1 (19247286), NAG5_1 (19247807), hxk1_3 (90962753), J3458_019820 (90963836).
  alpha,alpha-Trehalose => D-Glucose. alpha,alpha-Trehalose + H2O <=> 2 D-Glucose (R00010, EC 3.2.1.28). Catalysed by alpha,alpha-trehalase: NTH1_1 (19250501), J3458_008700 (19252123); alpha,alpha-trehalase: ATH1_1 (19250594).
  D-Glucose 6-phosphate <=> D-Fructose 6-phosphate (R00771, EC 5.3.1.9). Catalysed by glucose-6-phosphate isomerase: PGI1_2 (19244591).
  UDP-glucose + D-Glucose 6-phosphate => alpha,alpha'-Trehalose 6-phosphate. UDP-glucose + alpha-D-Glucose 6-phosphate <=> UDP + alpha,alpha'-Trehalose 6-phosphate (R02737, EC 2.4.1.15). Catalysed by trehalose 6-phosphate synthase: TPS1 (19246230); trehalose 6-phosphate synthase/phosphatase: J3458_020691 (19253454), J3458_015308 (19253533).
  alpha,alpha'-Trehalose 6-phosphate => alpha,alpha-Trehalose. alpha,alpha'-Trehalose 6-phosphate + H2O <=> alpha,alpha-Trehalose + Orthophosphate (R02778, EC 3.1.3.12). Catalysed by trehalose 6-phosphate synthase/phosphatase: J3458_020691, J3458_015308.
  Cellobiose => D-Glucose. Cellobiose + H2O <=> 2 D-Glucose (R00306, EC 3.2.1.21). Catalysed by beta-glucosidase: J3458_004530 (19245443), J3458_001717 (19250327), CEL3B_1 (19252755), J3458_006964 (19252776), BGL1_2 (90963280).
  Cellulose => Cellodextrin. Cellulose + H2O <=> Cellulose + Cellodextrin (R11307, EC 3.2.1.4). Catalysed by endoglucanase: J3458_003098 (19247310), J3458_015438 (19250923), J3458_009002 (19252639).
  Cellodextrin => Cellobiose + D-Glucose. Cellodextrin + (n-2) H2O <=> (n-2) D-Glucose + Cellobiose (R02887, EC 3.2.1.21). Catalysed by beta-glucosidase: J3458_004530, J3458_001717, CEL3B_1, J3458_006964, BGL1_2.
  Cellodextrin <=> Cellobiose (R11308, EC 3.2.1.4). Catalysed by endoglucanase: J3458_003098, J3458_015438, J3458_009002.
  ADP-glucose => D-Glucose 1-phosphate. ADP-glucose + H2O <=> AMP + D-Glucose 1-phosphate (R00951, EC 3.6.1.21). Catalysed by ADP-sugar diphosphatase: J3458_020950 (19248684).
  Starch => D-Glucose. Starch + H2O <=> D-Glucose + Starch (R01790, EC 3.2.1.3). Catalysed by glucoamylase: J3458_020531 (19253815).
  Maltose => D-Glucose. Maltose + H2O <=> 2 D-Glucose (R00028, EC 3.2.1.20). Catalysed by alpha-glucosidase: J3458_014382 (19248836), J3458_018851 (19251777).
  Dextrin => D-Glucose. Dextrin + H2O <=> D-Glucose + Dextrin (R01791, EC 3.2.1.10, 3.2.1.3). Catalysed by glucoamylase: J3458_020531; oligo-1,6-glucosidase: J3458_021292 (19250154), J3458_020688 (19253451).
  Sucrose => D-Glucose + D-Fructose. Sucrose + H2O <=> D-Fructose + D-Glucose (R00801, EC 3.2.1.10, 3.2.1.20, 3.2.1.26). Catalysed by oligo-1,6-glucosidase: J3458_021292, J3458_020688; alpha-glucosidase: J3458_014382, J3458_018851; beta-fructofuranosidase: J3458_013442 (19244531), INV1 (19252477).
  D-Fructose => D-Fructose 6-phosphate. ATP + D-Fructose <=> ADP + D-Fructose 6-phosphate (R00760, EC 2.7.1.1). Catalysed by hexokinase: hxk1_1, NAG5_1, hxk1_3, J3458_019820.
  Sucrose 6-phosphate => D-Fructose + D-Glucose 6-phosphate. Sucrose 6-phosphate + H2O <=> D-Fructose + D-Glucose 6-phosphate (R03921, EC 3.2.1.26). Catalysed by beta-fructofuranosidase: J3458_013442, INV1.
  Isomaltose => D-Glucose. Isomaltose + H2O <=> alpha-D-Glucose + D-Glucose (R01718, EC 3.2.1.10). Catalysed by oligo-1,6-glucosidase: J3458_021292, J3458_020688.
  UDP-glucose => 1,3-beta-D-Glucan. UDP-glucose + 1,3-beta-D-Glucan <=> UDP + 1,3-beta-D-Glucan (R03118, EC 2.4.1.34). Catalysed by 1,3-beta-glucan synthase: FKS1_1 (19245999).
  1,3-beta-D-Glucan => D-Glucose. 1,3-beta-D-Glucan + H2O <=> D-Glucose + 1,3-beta-D-Glucan (R00308, EC 3.2.1.39, 3.2.1.58). Catalysed by glucan endo-1,3-beta-D-glucosidase: J3458_020521 (19251044), J3458_004409 (19251666); glucan 1,3-beta-glucosidase: J3458_000610 (19247822), J3458_006941 (19253842).
  beta-D-Glucoside => D-Glucose. beta-D-Glucoside + H2O <=> D-Glucose + ROH (R03527, EC 3.2.1.21). Catalysed by beta-glucosidase: J3458_004530, J3458_001717, CEL3B_1, J3458_006964, BGL1_2.

Other genes on the map:
  J3458_012639 (19248853): trehalose 6-phosphate synthase complex regulatory subunit [K22337]

This pathway is Starch and sucrose metabolism - Metarhizium acridum.
KEGG pathway maw00500
Class: Metabolism > Carbohydrate metabolism

Modules complete in this genome:
  Glycogen degradation, glycogen => glucose-6P (M00855)
  Glycogen biosynthesis, glucose-1P => glycogen/starch (M00854)
